UDP-N-acetyl-alpha-D-glucosamine biosynthesis in Halobacillus alkaliphilus

Class: Nucleotide-sugar biosynthesis. Proteins placed by automatic annotation (unreviewed entries).

Sub-pathway: UDP-N-acetyl-alpha-D-glucosamine from N-acetyl-alpha-D-glucosamine 1-phosphate
Step 1 of 1: UDP-N-acetylglucosamine diphosphorylase (EC 2.7.7.23); glucosamine-1-phosphate N-acetyltransferase (EC 2.3.1.157). Genes: glmU (SAMN05216353_13819, A0A1I2R8V6)
  N-acetyl-alpha-D-glucosamine 1-phosphate + UTP + H(+) = UDP-N-acetyl-alpha-D-glucosamine + diphosphate [RHEA:13509]
  alpha-D-glucosamine 1-phosphate + acetyl-CoA = N-acetyl-alpha-D-glucosamine 1-phosphate + CoA + H(+) [RHEA:13725]
